Organism: Pseudoponticoccus marisrubri. Proteins placed by automatic annotation (unreviewed entries).

Sub-pathway: D-glyceraldehyde 3-phosphate and glycerone phosphate from D-glucose
Step 2 of 4: glucose-6-phosphate isomerase (EC 5.3.1.9). Genes: AVJ23_09860 (A0A0W7WJN2), pgi (AVJ23_01260, A0A0W7WPG1)
  alpha-D-glucose 6-phosphate = beta-D-fructose 6-phosphate [RHEA:11816]

Sub-pathway: D-glyceraldehyde 3-phosphate from glycerone phosphate
Step 1 of 1: triose-phosphate isomerase (EC 5.3.1.1). Genes: tpiA (AVJ23_06545, A0A0W7WLD5)
  D-glyceraldehyde 3-phosphate = dihydroxyacetone phosphate [RHEA:18585]

Sub-pathway: pyruvate from D-glyceraldehyde 3-phosphate
Step 2 of 5: phosphoglycerate kinase (EC 2.7.2.3). Genes: pgk (AVJ23_20585, A0A0W7WEJ0)
  (2R)-3-phosphoglycerate + ATP = (2R)-3-phospho-glyceroyl phosphate + ADP [RHEA:14801]
Step 3 of 5: phosphoglycerate mutase (2,3-diphosphoglycerate-dependent) (EC 5.4.2.11); phosphoglycerate mutase (2,3-diphosphoglycerate-independent) (EC 5.4.2.12). Genes: gpmI (AVJ23_12125, A0A0W7WJA2)
  (2R)-2-phosphoglycerate = (2R)-3-phosphoglycerate [RHEA:15901]
Step 4 of 5: phosphopyruvate hydratase (EC 4.2.1.11). Genes: eno (AVJ23_15655, A0A0W7WGW7), eno (AVJ23_04630, A0A0W7WMX2)
  (2R)-2-phosphoglycerate = phosphoenolpyruvate + H2O [RHEA:10164]
Step 5 of 5: pyruvate kinase (EC 2.7.1.40). Genes: AVJ23_12810 (A0A0W7WI58)
  pyruvate + ATP = phosphoenolpyruvate + ADP + H(+) [RHEA:18157]

Not placed at a step:
Other members. Genes: AVJ23_06315 (A0A0W7WL85)

Pathway: glycolysis (carbohydrate degradation) in Pseudoponticoccus marisrubri.
